EMBL GEMs Clostridium ultunense DSM 10521: Fatty acid activation
Organism: Clostridium ultunense DSM 10521
3 reactions and 1 gene.
The model file names no subsystems; reactions are grouped by the subsystem or pathway that their identifiers have in BiGG, VMH, KEGG or MetaCyc, so a group may be only a fragment of its pathway.

1. Fatty acid  CoA ligase  hexadecanoate, EC 6.2.1.3
   ATP + CoA + Hexadecanoate (n-C16:0) => AMP + Palmitoyl-CoA (n-C16:0CoA) + Diphosphate  (cytosol)
   Genes: CUL_RS0102860

2. Fatty acid  CoA ligase  hexadecenoate
   ATP + CoA + Hexadecenoate (n-C16:1) => AMP + Hexadecenoyl-CoA (n-C16:1CoA) + Diphosphate  (cytosol)
   Genes: CUL_RS0102860

3. Fatty acid  CoA ligase  octadecenoate
   ATP + CoA + Octadecenoate (n-C18:1) => AMP + Octadecenoyl-CoA (n-C18:1CoA) + Diphosphate  (cytosol)
   Genes: CUL_RS0102860